Organism: Alistipes putredinis DSM 17216
Category: Metabolite Pathway / Metabolic
Propagated by homology from SMP0002057

Summary:
This pathway demonstrates the biosynthesis of tetrahydromonapterin in E.coli. However, it is still unclear about biological role of tetrahydromonapterin. GTP cyclohydrolase 1 generates formic acid and 7,8-dihydroneopterin 3'-triphosphate with cofactor GTP and water. 7,8-dihydroneopterin 3'-triphosphate is converted to dihydromonapterin-triphosphate by d-erythro-7,8-dihydroneopterin triphosphate epimerase (folX). Later, dihydromonapterin-triphosphate is hydroxylated to dihydromethysticin, and eventually form tetrahydromonapterin via dihydromonapterin reductase (folM) with cofactor NADPH.

Genes in the diagram:
folE, ALIPUT_02254, ALIPUT_01048

Compounds and other labels in the diagram:
7,8-dihydroneopterin 3'-triphosphate; Dihydromethysticin; Dihydromonapterin-triphosphate; Formic acid; Guanosine triphosphate; Hydrogen Ion; NADP; NADPH; Phosphate; Tetrahydromonapterin; Water

Pathway: Tetrahydromonapterin Biosynthesis (SMP0471089)